Lysine biosynthesis - Oenococcus sp. UCMA 16435
KEGG pathway oen00300
Organism: Oenococcus sp. UCMA 16435 (Prokaryotes > Bacteria > Bacilli > Oenococcus)
Projected from a reference pathway through KEGG orthologs, so not all of it need apply to this organism.
Class: Metabolism > Amino acid metabolism

## Lysine biosynthesis, succinyl-DAP pathway, aspartate => lysine (module M00016, partly present)
1) L-Aspartate => 4-Phospho-L-aspartate. ATP + L-Aspartate <=> ADP + 4-Phospho-L-aspartate (R00480, EC 2.7.2.4). Catalysed by aspartate kinase: DSM07_03655.
2) 4-Phospho-L-aspartate => L-Aspartate 4-semialdehyde. L-Aspartate 4-semialdehyde + Orthophosphate + NADP+ <=> 4-Phospho-L-aspartate + NADPH + H+ (R02291, EC 1.2.1.11). Catalysed by aspartate-semialdehyde dehydrogenase: DSM07_02070.
3) L-Aspartate 4-semialdehyde => (2S,4S)-4-Hydroxy-2,3,4,5-tetrahydrodipicolinate. L-Aspartate 4-semialdehyde + Pyruvate <=> (2S,4S)-4-Hydroxy-2,3,4,5-tetrahydrodipicolinate + H2O (R10147, EC 4.3.3.7). Catalysed by 4-hydroxy-tetrahydrodipicolinate synthase: dapA (DSM07_02080).
4) (2S,4S)-4-Hydroxy-2,3,4,5-tetrahydrodipicolinate => 2,3,4,5-Tetrahydrodipicolinate. 2,3,4,5-Tetrahydrodipicolinate + NAD+ + H2O <=> (2S,4S)-4-Hydroxy-2,3,4,5-tetrahydrodipicolinate + NADH + H+ (R04198, EC 1.17.1.8). Catalysed by 4-hydroxy-tetrahydrodipicolinate reductase: dapB (DSM07_02075). Alternatively: 2,3,4,5-Tetrahydrodipicolinate + NADP+ + H2O <=> (2S,4S)-4-Hydroxy-2,3,4,5-tetrahydrodipicolinate + NADPH + H+ (R04199, EC 1.17.1.8). Catalysed by 4-hydroxy-tetrahydrodipicolinate reductase: dapB.
5) 2,3,4,5-Tetrahydrodipicolinate => N-Succinyl-2-L-amino-6-oxoheptanedioate. Succinyl-CoA + 2,3,4,5-Tetrahydrodipicolinate + H2O <=> CoA + N-Succinyl-2-L-amino-6-oxoheptanedioate (R04365, EC 2.3.1.117). Catalysed by 2,3,4,5-tetrahydropyridine-2,6-dicarboxylate N-succinyltransferase: dapD (DSM07_02090).
6) N-Succinyl-2-L-amino-6-oxoheptanedioate <=> N-Succinyl-LL-2,6-diaminoheptanedioate. N-Succinyl-LL-2,6-diaminoheptanedioate + 2-Oxoglutarate <=> N-Succinyl-2-L-amino-6-oxoheptanedioate + L-Glutamate (R04475, EC 2.6.1.17). Catalysed by acetylornithine/N-succinyldiaminopimelate aminotransferase: DSM07_06645.
7) N-Succinyl-LL-2,6-diaminoheptanedioate => LL-2,6-Diaminoheptanedioate. N-Succinyl-LL-2,6-diaminoheptanedioate + H2O <=> Succinate + LL-2,6-Diaminoheptanedioate (R02734, EC 3.5.1.18). Catalysed by succinyl-diaminopimelate desuccinylase: DSM07_00945.
8) LL-2,6-Diaminoheptanedioate <=> meso-2,6-Diaminoheptanedioate. Reaction R02735. No gene is listed for this step.
9) meso-2,6-Diaminoheptanedioate => L-Lysine. meso-2,6-Diaminoheptanedioate <=> L-Lysine + CO2 (R00451, EC 4.1.1.20). Catalysed by diaminopimelate decarboxylase: lysA (DSM07_02095).

## Lysine biosynthesis, acetyl-DAP pathway, aspartate => lysine (module M00525, partly present)
1) L-Aspartate => 4-Phospho-L-aspartate. Reaction R00480 (DSM07_03655), as in step 1 of module M00016.
2) 4-Phospho-L-aspartate => L-Aspartate 4-semialdehyde. Reaction R02291 (DSM07_02070), as in step 2 of module M00016.
3) L-Aspartate 4-semialdehyde => (2S,4S)-4-Hydroxy-2,3,4,5-tetrahydrodipicolinate. Reaction R10147 (dapA), as in step 3 of module M00016.
4) (2S,4S)-4-Hydroxy-2,3,4,5-tetrahydrodipicolinate => 2,3,4,5-Tetrahydrodipicolinate. Reaction R04198 (dapB), as in step 4 of module M00016. Alternatively: Reaction R04199 (dapB), as in step 4 of module M00016.
5) 2,3,4,5-Tetrahydrodipicolinate => N-Acetyl-L-2-amino-6-oxopimelate. Reaction R04364. No gene is listed for this step.
6) N-Acetyl-L-2-amino-6-oxopimelate => N6-Acetyl-LL-2,6-diaminoheptanedioate. N6-Acetyl-LL-2,6-diaminoheptanedioate + 2-Oxoglutarate <=> N-Acetyl-L-2-amino-6-oxopimelate + L-Glutamate (R04467, EC 2.6.1.-). Catalysed by aminotransferase: DSM07_01510, DSM07_01515, DSM07_02065, DSM07_07175.
7) N6-Acetyl-LL-2,6-diaminoheptanedioate <=> LL-2,6-Diaminoheptanedioate. N6-Acetyl-LL-2,6-diaminoheptanedioate + H2O <=> Acetate + LL-2,6-Diaminoheptanedioate (R02733, EC 3.5.1.47). Catalysed by N-acetyldiaminopimelate deacetylase: DSM07_02085.
8) LL-2,6-Diaminoheptanedioate <=> meso-2,6-Diaminoheptanedioate. Reaction R02735. No gene is listed for this step.
9) meso-2,6-Diaminoheptanedioate => L-Lysine. Reaction R00451 (lysA), as in step 9 of module M00016.

## Further reactions
2-Oxoadipate <=> L-2-Aminoadipate. L-2-Aminoadipate + 2-Oxoglutarate <=> 2-Oxoadipate + L-Glutamate (R01939, EC 2.6.1.39). Catalysed by 2-aminoadipate transaminase: DSM07_07560.
UDP-N-acetylmuramoyl-L-alanyl-gamma-D-glutamyl-meso-2,6-diaminopimelate => UDP-N-acetylmuramoyl-L-alanyl-D-glutamyl-6-carboxy-L-lysyl-D-alanyl-D-alanine. ATP + UDP-N-acetylmuramoyl-L-alanyl-gamma-D-glutamyl-meso-2,6-diaminopimelate + D-Alanyl-D-alanine <=> ADP + Orthophosphate + UDP-N-acetylmuramoyl-L-alanyl-D-glutamyl-6-carboxy-L-lysyl-D-alanyl-D-alanine (R04617, EC 6.3.2.10). Catalysed by UDP-N-acetylmuramoyl-tripeptide--D-alanyl-D-alanine ligase: DSM07_04155.
L-Homoserine <=> L-Aspartate 4-semialdehyde. L-Homoserine + NAD+ <=> L-Aspartate 4-semialdehyde + NADH + H+ (R01773, EC 1.1.1.3). Catalysed by homoserine dehydrogenase: DSM07_03665.
L-Homoserine <=> L-Aspartate 4-semialdehyde. L-Homoserine + NADP+ <=> L-Aspartate 4-semialdehyde + NADPH + H+ (R01775, EC 1.1.1.3). Catalysed by homoserine dehydrogenase: DSM07_03665.
